Organism: Dicentrarchus labrax. Proteins placed by automatic annotation (unreviewed entries).

Other members. Genes: phkb (A0A8C4F377), phka1a (A0A8C4HTG4), phka2 (A0A8C4I745)

Pathway: glycogen metabolism (glycan biosynthesis) in Dicentrarchus labrax.
